S-adenosylmethioninamine biosynthesis in Pseudoduganella violacea

Class: Amine and polyamine biosynthesis. Proteins placed by automatic annotation (unreviewed entries).

Sub-pathway: S-adenosylmethioninamine from S-adenosyl-L-methionine
Step 1 of 1: adenosylmethionine decarboxylase (EC 4.1.1.50). Genes: speH (FHS03_000261, A0A7W5B660)
  S-adenosyl-L-methionine + H(+) = S-adenosyl 3-(methylsulfanyl)propylamine + CO2 [RHEA:15981]
